A KEGG organism pathway
Organism: Mycolicibacterium gadium (Prokaryotes > Bacteria > Actinomycetota > Mycolicibacterium)
The steps and any description are KEGG's general ones. This genome's genes are matched to them by orthology.

Reaction sequence 1
1. alpha-D-Glucose => alpha-D-Glucose 6-phosphate. ATP + alpha-D-Glucose <=> ADP + alpha-D-Glucose 6-phosphate (R01786, EC 2.7.1.2). Catalysed by glucokinase: MGAD_28610. Alternatively: Polyphosphate + alpha-D-Glucose <=> Polyphosphate + alpha-D-Glucose 6-phosphate (R02189, EC 2.7.1.63). Catalysed by polyphosphate glucokinase: MGAD_14750.
2. alpha-D-Glucose 6-phosphate <=> D-Fructose 6-phosphate (R13199, EC 5.3.1.9). Catalysed by glucose-6-phosphate isomerase: pgi (MGAD_32990).
3. D-Fructose 6-phosphate => D-Fructose 1,6-bisphosphate. ATP + D-Fructose 6-phosphate <=> ADP + D-Fructose 1,6-bisphosphate (R00756, EC 2.7.1.11). Catalysed by 6-phosphofructokinase 2: pfkB (MGAD_22440); ATP-dependent phosphofructokinase / diphosphate-dependent phosphofructokinase: pfkA (MGAD_18490).
4. D-Fructose 1,6-bisphosphate <=> Glycerone phosphate + D-Glyceraldehyde 3-phosphate (R01068, EC 4.1.2.13). Catalysed by fructose-bisphosphate aldolase, class I: MGAD_05480, MGAD_46100; fructose-bisphosphate aldolase, class II: fbaA (MGAD_47730).
5. Glycerone phosphate <=> D-Glyceraldehyde 3-phosphate. D-Glyceraldehyde 3-phosphate <=> Glycerone phosphate (R01015, EC 5.3.1.1). Catalysed by triosephosphate isomerase (TIM): tpiA (MGAD_12190).
6. D-Glyceraldehyde 3-phosphate <=> 3-Phospho-D-glyceroyl phosphate. D-Glyceraldehyde 3-phosphate + Orthophosphate + NAD+ <=> 3-Phospho-D-glyceroyl phosphate + NADH + H+ (R01061, EC 1.2.1.12). Catalysed by glyceraldehyde 3-phosphate dehydrogenase (phosphorylating): gapA (MGAD_12210).
7. 3-Phospho-D-glyceroyl phosphate <=> 3-Phospho-D-glycerate. ATP + 3-Phospho-D-glycerate <=> ADP + 3-Phospho-D-glyceroyl phosphate (R01512, EC 2.7.2.3). Catalysed by phosphoglycerate kinase: pgk (MGAD_12200).
8. 3-Phospho-D-glycerate <=> 2-Phospho-D-glycerate. 2-Phospho-D-glycerate <=> 3-Phospho-D-glycerate (R01518, EC 5.4.2.11). Catalysed by 2,3-bisphosphoglycerate-dependent phosphoglycerate mutase: gpmA (MGAD_49170).
9. 2-Phospho-D-glycerate <=> Phosphoenolpyruvate. 2-Phospho-D-glycerate <=> Phosphoenolpyruvate + H2O (R00658, EC 4.2.1.11). Catalysed by enolase 1/2/3: eno (MGAD_30990).
10. Phosphoenolpyruvate => Pyruvate. ATP + Pyruvate <=> ADP + Phosphoenolpyruvate (R00200, EC 2.7.1.40). Catalysed by pyruvate kinase: pyk (MGAD_05000), MGAD_30950.

Reaction sequence 2
1. Oxaloacetate => Phosphoenolpyruvate. GTP + Oxaloacetate <=> GDP + Phosphoenolpyruvate + CO2 (R00431, EC 4.1.1.32). Catalysed by phosphoenolpyruvate carboxykinase (GTP): pckG (MGAD_45340). Alternatively: ITP + Oxaloacetate <=> IDP + Phosphoenolpyruvate + CO2 (R00726, EC 4.1.1.32). Catalysed by phosphoenolpyruvate carboxykinase (GTP): pckG.
2. Phosphoenolpyruvate <=> 2-Phospho-D-glycerate. Reaction R00658 (eno), as in step 9 of reaction sequence 1.
3. 2-Phospho-D-glycerate <=> 3-Phospho-D-glycerate. Reaction R01518 (gpmA), as in step 8 of reaction sequence 1.
4. 3-Phospho-D-glycerate <=> 3-Phospho-D-glyceroyl phosphate. Reaction R01512 (pgk), as in step 7 of reaction sequence 1.
5. 3-Phospho-D-glyceroyl phosphate <=> D-Glyceraldehyde 3-phosphate. Reaction R01061 (gapA), as in step 6 of reaction sequence 1.
6. D-Glyceraldehyde 3-phosphate <=> Glycerone phosphate. Reaction R01015 (tpiA), as in step 5 of reaction sequence 1.
7. Glycerone phosphate + D-Glyceraldehyde 3-phosphate <=> D-Fructose 1,6-bisphosphate. Reaction R01068 (MGAD_05480, MGAD_46100, fbaA), as in step 4 of reaction sequence 1.
8. D-Fructose 1,6-bisphosphate => D-Fructose 6-phosphate. D-Fructose 1,6-bisphosphate + H2O <=> D-Fructose 6-phosphate + Orthophosphate (R00762, EC 3.1.3.11). Catalysed by fructose-1,6-bisphosphatase I / sedoheptulose-1,7-bisphosphatase: fbp (MGAD_46480); fructose-1,6-bisphosphatase II: glpX (MGAD_52350).

Reaction sequence 3
1. Pyruvate + Thiamin diphosphate => 2-(alpha-Hydroxyethyl)thiamine diphosphate. Pyruvate + Thiamin diphosphate <=> 2-(alpha-Hydroxyethyl)thiamine diphosphate + CO2 (R00014, EC 1.2.4.1). Catalysed by pyruvate dehydrogenase E1 component subunit alpha: pdhA (MGAD_22510); pyruvate dehydrogenase E1 component subunit beta: acoB (MGAD_22520); pyruvate dehydrogenase E1 component: aceE (MGAD_02990).
2. 2-(alpha-Hydroxyethyl)thiamine diphosphate + Enzyme N6-(lipoyl)lysine <=> [Dihydrolipoyllysine-residue acetyltransferase] S-acetyldihydrolipoyllysine + Thiamin diphosphate (R03270, EC 1.2.4.1). Catalysed by pyruvate dehydrogenase E1 component subunit alpha: pdhA; pyruvate dehydrogenase E1 component subunit beta: acoB; pyruvate dehydrogenase E1 component: aceE.
3. [Dihydrolipoyllysine-residue acetyltransferase] S-acetyldihydrolipoyllysine <=> Acetyl-CoA + Enzyme N6-(dihydrolipoyl)lysine. Acetyl-CoA + Enzyme N6-(dihydrolipoyl)lysine <=> CoA + [Dihydrolipoyllysine-residue acetyltransferase] S-acetyldihydrolipoyllysine (R02569, EC 2.3.1.12). Catalysed by pyruvate dehydrogenase E2 component (dihydrolipoyllysine-residue acetyltransferase): MGAD_04180, MGAD_22530.
- Alternative to steps 1-3: Pyruvate => Acetyl-CoA. Pyruvate + CoA + NAD+ <=> Acetyl-CoA + CO2 + NADH + H+ (R00209, EC 1.2.1.104). Catalysed by pyruvate dehydrogenase E1 component subunit alpha: pdhA; pyruvate dehydrogenase E1 component subunit beta: acoB; pyruvate dehydrogenase E1 component: aceE; dihydrolipoyl dehydrogenase: lpdA (MGAD_48890); pyruvate dehydrogenase E2 component (dihydrolipoyllysine-residue acetyltransferase): MGAD_04180, MGAD_22530. Alternatively: 2 Reduced ferredoxin + Acetyl-CoA + CO2 + 2 H+ <=> 2 Oxidized ferredoxin + Pyruvate + CoA (R01196, EC 1.2.7.11). Catalysed by 2-oxoglutarate/2-oxoacid ferredoxin oxidoreductase subunit alpha: MGAD_00470; 2-oxoglutarate/2-oxoacid ferredoxin oxidoreductase subunit beta: orB (MGAD_00480).
4. Enzyme N6-(dihydrolipoyl)lysine <=> Enzyme N6-(lipoyl)lysine. Enzyme N6-(dihydrolipoyl)lysine + NAD+ <=> Enzyme N6-(lipoyl)lysine + NADH + H+ (R07618, EC 1.8.1.4). Catalysed by dihydrolipoyl dehydrogenase: lpdA.

Further reactions
- alpha-D-Glucose <=> beta-D-Glucose (R01602, EC 5.1.3.3). Catalysed by aldose 1-epimerase: MGAD_47540.
- beta-D-Glucose => beta-D-Glucose 6-phosphate. ATP + beta-D-Glucose <=> ADP + beta-D-Glucose 6-phosphate (R01600, EC 2.7.1.2). Catalysed by glucokinase: MGAD_28610.
- beta-D-Glucose => beta-D-Glucose 6-phosphate. Polyphosphate + beta-D-Glucose <=> Polyphosphate + beta-D-Glucose 6-phosphate (R02187, EC 2.7.1.63). Catalysed by polyphosphate glucokinase: MGAD_14750.
- alpha-D-Glucose 6-phosphate <=> beta-D-Glucose 6-phosphate (R02739, EC 5.3.1.9). Catalysed by glucose-6-phosphate isomerase: pgi.
- alpha-D-Glucose 6-phosphate <=> beta-D-Fructose 6-phosphate (R02740, EC 5.3.1.9). Catalysed by glucose-6-phosphate isomerase: pgi.
- D-Fructose 6-phosphate <=> D-Fructose 1,6-bisphosphate. Diphosphate + D-Fructose 6-phosphate <=> Orthophosphate + D-Fructose 1,6-bisphosphate (R00764, EC 2.7.1.90). Catalysed by ATP-dependent phosphofructokinase / diphosphate-dependent phosphofructokinase: pfkA.
- Pyruvate <=> Phosphoenolpyruvate. ATP + Pyruvate + H2O <=> AMP + Phosphoenolpyruvate + Orthophosphate (R00199, EC 2.7.9.2). Catalysed by pyruvate, water dikinase: ppsA_2 (MGAD_22310).
- Acetate => Acetyl-CoA. ATP + Acetate + CoA <=> AMP + Diphosphate + Acetyl-CoA (R00235, EC 6.2.1.1). Catalysed by acetyl-CoA synthetase: acsA (MGAD_22500), MGAD_38600.
- Acetaldehyde <=> Acetate. Acetaldehyde + NAD+ + H2O <=> Acetate + NADH + H+ (R00710, EC 1.2.1.3). Catalysed by aldehyde dehydrogenase (NAD+): MGAD_06950, MGAD_11850, MGAD_17040, MGAD_17560, MGAD_19630, MGAD_21030, MGAD_21440, MGAD_32370, MGAD_33960, MGAD_36190, MGAD_44440, MGAD_45570, MGAD_50490, MGAD_51170, MGAD_57290.
- Acetaldehyde <=> Acetate. Acetaldehyde + NADP+ + H2O <=> Acetate + NADPH + H+ (R00711, EC 1.2.1.-). Catalysed by aldehyde dehydrogenase: MGAD_38620, MGAD_48850.
- Ethanol <=> Acetaldehyde. Ethanol + NADP+ <=> Acetaldehyde + NADPH + H+ (R00746, EC 1.1.1.2). Catalysed by alcohol dehydrogenase (NADP+): adhC2 (MGAD_18890).
- Ethanol <=> Acetaldehyde. Ethanol + NAD+ <=> Acetaldehyde + NADH + H+ (R00754, EC 1.1.1.1). Catalysed by S-(hydroxymethyl)glutathione dehydrogenase / alcohol dehydrogenase: MGAD_36260, MGAD_44950; alcohol dehydrogenase, propanol-preferring: adhA (MGAD_07860), MGAD_38630.
- D-Glucose 1-phosphate <=> alpha-D-Glucose 6-phosphate (R00959, EC 5.4.2.2). Catalysed by phosphoglucomutase: pgm (MGAD_20280).
- D-Glucose => alpha-D-Glucose 6-phosphate. Protein N(pi)-phospho-L-histidine + D-Glucose <=> Protein histidine + alpha-D-Glucose 6-phosphate (R02738, EC 2.7.1.199). Catalysed by sugar PTS system EIIA component: MGAD_20490.
- Salicin => Salicin 6-phosphate. Protein N(pi)-phospho-L-histidine + Salicin <=> Protein histidine + Salicin 6-phosphate (R04394, EC 2.7.1.-). Catalysed by sugar PTS system EIIA component: MGAD_20490.
- Arbutin => Arbutin 6-phosphate. Protein N(pi)-phospho-L-histidine + Arbutin <=> Protein histidine + Arbutin 6-phosphate (R05132, EC 2.7.1.-). Catalysed by sugar PTS system EIIA component: MGAD_20490.

Compounds on the reference map, across all species
Pyruvate; Acetyl-CoA; D-Glucose; Acetate; Oxaloacetate; Thiamin diphosphate; Phosphoenolpyruvate; Acetaldehyde; D-Fructose 6-phosphate; D-Glucose 1-phosphate; Glycerone phosphate; D-Glyceraldehyde 3-phosphate; (S)-Lactate; 3-Phospho-D-glycerate; beta-D-Glucose; 3-Phospho-D-glyceroyl phosphate; alpha-D-Glucose; D-Fructose 1,6-bisphosphate; Ethanol; 2-Phospho-D-glycerate; alpha-D-Glucose 6-phosphate; 2,3-Bisphospho-D-glycerate; beta-D-Glucose 6-phosphate; Salicin; 2-(alpha-Hydroxyethyl)thiamine diphosphate; Arbutin; Arbutin 6-phosphate; Salicin 6-phosphate; Enzyme N6-(lipoyl)lysine; Enzyme N6-(dihydrolipoyl)lysine; [Dihydrolipoyllysine-residue acetyltransferase] S-acetyldihydrolipoyllysine

This pathway is Glycolysis / Gluconeogenesis - Mycolicibacterium gadium.
KEGG pathway mgad00010
Class: Metabolism > Carbohydrate metabolism

Glycolysis is the process of converting glucose into pyruvate and generating small amounts of ATP (energy) and NADH (reducing power). It is a central pathway that produces important precursor metabolites: six-carbon compounds of glucose-6P and fructose-6P and three-carbon compounds of glycerone-P, glyceraldehyde-3P, glycerate-3P, phosphoenolpyruvate, and pyruvate. Acetyl-CoA, another important precursor metabolite, is produced by oxidative decarboxylation of pyruvate. When the enzyme genes of this pathway are examined in completely sequenced genomes, the reaction steps of three-carbon compounds from glycerone-P to pyruvate form a conserved core module, which is found in almost all organisms and which sometimes contains operon structures in bacterial genomes. Gluconeogenesis is a synthesis pathway of glucose from noncarbohydrate precursors. It is essentially a reversal of glycolysis with minor variations of alternative paths.

Modules complete in this genome
- Glycolysis, core module involving three-carbon compounds (M00002)
- Gluconeogenesis, oxaloacetate => fructose-6P (M00003)
- Glycolysis (Embden-Meyerhof pathway), glucose => pyruvate (M00001)
- Pyruvate oxidation, pyruvate => acetyl-CoA (M00307)

Related pathways
- Citrate cycle (TCA cycle); Pentose phosphate pathway; Starch and sucrose metabolism; Pyruvate metabolism; Propanoate metabolism; Carbon fixation by Calvin cycle
